Organism: Brassica napus
Source: MapMan bin assignment (PLAZA 5.0)

Genes assigned to this bin (2):
- A04p14190
- C04p48230

MapMan bin: DNA damage response > nucleotide excision repair (NER) > XPF-ERCC1 DNA repair endonuclease complex > endonuclease component XPF
Identifier: 14.6.4.1
Parent bin: DNA damage response > nucleotide excision repair (NER) > XPF-ERCC1 DNA repair endonuclease complex
